One subsystem of Pantoea.stewartii_3_model (LanCong07/maize), a genome-scale metabolic model of Pantoea stewartii: 5 reactions.
The model file names no subsystems; reactions are grouped by the subsystem or pathway that their identifiers have in BiGG, VMH, KEGG or MetaCyc, so a group may be only a fragment of its pathway.

- Alpha-D-Ribose 5-phosphate <=> D-Ribulose 5-phosphate in the cytosol. Ribose-5-phosphate isomerase (EC 5.3.1.6), no gene assigned.
- D-Ribulose 5-phosphate <=> D-Xylulose 5-phosphate in the cytosol. Ribulose 5-phosphate 3-epimerase (EC 5.1.3.1), no gene assigned.
- Alpha-D-Ribose 5-phosphate + D-Xylulose 5-phosphate <=> Glyceraldehyde 3-phosphate + Sedoheptulose 7-phosphate in the cytosol. Transketolase (EC 2.2.1.1), no gene assigned.
- Glyceraldehyde 3-phosphate + Sedoheptulose 7-phosphate <=> D-Erythrose 4-phosphate + D-Fructose 6-phosphate in the cytosol. Transaldolase (EC 2.2.1.2), no gene assigned.
- D-Erythrose 4-phosphate + D-Xylulose 5-phosphate <=> D-Fructose 6-phosphate + Glyceraldehyde 3-phosphate in the cytosol. Transketolase (EC 2.2.1.1), no gene assigned.

Subsystem: Pentose phosphate pathway